Organism: Brassica rapa
Source: MapMan bin assignment (PLAZA 5.0)

Genes assigned to this bin (1):
- BraA10t45311Z

MapMan bin: Protein homeostasis > protein quality control > ER Quality Control (ERQC) machinery > BiP chaperone system > co-chaperone (P58/ERdj6)
Identifier: 19.1.1.2.3
Parent bin: Protein homeostasis > protein quality control > ER Quality Control (ERQC) machinery > BiP chaperone system
